Sulfur relay system - Streptomyces rimosus
KEGG pathway srim04122
Organism: Streptomyces rimosus (Prokaryotes > Bacteria > Actinomycetota > Streptomyces)
The steps and any description are KEGG's general ones. This genome's genes are matched to them by orthology.
Only part of this genome's gene assignments is listed here.
Class: Genetic Information Processing > Folding, sorting and degradation

[Interactions and regulation (reference wiring, genes placed by orthology)]
  CP984_11735 [iscS]/CP984_30110 [iscS] activates CP984_09875 [TST]/CP984_16535 [TST].
  CP984_11735 [iscS]/CP984_30110 [iscS] activates moeZ.

[Genes]
  mnmA (CP984_11720): tRNA-uridine 2-sulfurtransferase [K00566; EC 2.8.1.13]
  CP984_09875: sulfurtransferase [K01011; EC 2.8.1.1, 2.8.1.2]
  CP984_16535: sulfurtransferase [K01011; EC 2.8.1.1, 2.8.1.2]
  thiS (CP984_30345): sulfur carrier protein [K03154]
  CP984_13425: molybdopterin synthase catalytic subunit [K03635; EC 2.8.1.12]
  moaC (CP984_23955): cyclic pyranopterin monophosphate synthase MoaC [K03637; EC 4.6.1.17]
  moaA (CP984_31860): GTP 3',8-cyclase MoaA [K03639; EC 4.1.99.22]
  CP984_11735: cysteine desulfurase [K04487; EC 2.8.1.7]
  CP984_30110: aminotransferase class V-fold PLP-dependent enzyme [K04487; EC 2.8.1.7]
  CP984_25595: M67 family peptidase [K21140; EC 3.13.1.6]
  moeZ (CP984_13540): sulfur-carrier protein adenylyltransferase/sulfurtransferase [K21147; EC 2.7.7.80, 2.7.7.-, 2.8.1.11, 2.8.1.-]
